A KEGG organism pathway
Organism: Python bivittatus (Burmese python) (Eukaryotes > Animals > Reptiles > Squamata)
Projected from a reference pathway through KEGG orthologs, so not all of it need apply to this organism.

## Reactions
* cis-Aconitate => Itaconate. cis-Aconitate <=> Itaconate + CO2 (R02243, EC 4.1.1.6). Catalysed by aconitate decarboxylase: 103049799.
* (3S)-Citramalyl-CoA <=> Pyruvate. (3S)-Citramalyl-CoA <=> Acetyl-CoA + Pyruvate (R00237, EC 4.1.3.25). Catalysed by (S)-citramalyl-CoA lyase: CLYBL (103054680).

This pathway is C5-Branched dibasic acid metabolism - Python bivittatus (Burmese python).
KEGG pathway pbi00660
Class: Metabolism > Carbohydrate metabolism
